A KEGG organism pathway
Organism: Pteronotus mesoamericanus (Parnell's mustached bat) (Eukaryotes > Animals > Mammals > Chiroptera)
Projected from a reference pathway through KEGG orthologs, so not all of it need apply to this organism.

Interactions and regulation (reference wiring, genes placed by orthology)
- Key: -> activation, -| inhibition, => induced expression, =| repressed expression, --- binding, -+- dissociation, ..> indirect effect, -/- lost interaction, ... state change.
- DLL4/DLL3/DLL1 -> NOTCH3
- NOTCH3 -> the complex of MAML3/MAML1/MAML2 + RBPJL/RBPJ; the complex of NFKB1 + RELA
- the complex of NFKB1 + RELA => IFNG
- the complex of MAML3/MAML1/MAML2 + RBPJL/RBPJ => TBX21
- IFNG -> IFNGR1/IFNGR2
- IFNGR1/IFNGR2 -> STAT1
- IFNGR1/IFNGR2 --- JAK1/JAK2
- STAT1 => TBX21; IFNG; IL12RB1/IL12RB2
- IL12A/IL12B -> IL12RB1/IL12RB2
- IL12RB1/IL12RB2 -> STAT4
- IL12RB1/IL12RB2 --- JAK2; TYK2
- STAT4 => TBX21; IFNG; IL12RB1/IL12RB2
- CD4/129071444 [CD4] --- LCK
- LCK -> 129080183 [ZAP70]
- 129080183 [ZAP70] -> LAT
- LAT -> PLCG1
- PLCG1 -> D-myo-Inositol 1,4,5-trisphosphate; Diacylglycerol
- Diacylglycerol -> PRKCQ
- PRKCQ -> CHUK/IKBKB/IKBKG (indirect effect)
- CHUK/IKBKB/IKBKG phosphorylates NFKBIB/NFKBIA/NFKBIE
- Calcium cation -> PPP3CB group (PPP3CB, PPP3CC, PPP3CA, PPP3R2, PPP3R1)
- PPP3CB group -> NFATC2/NFATC1/NFATC3 (dephosphorylation)
- NFATC2/NFATC1/NFATC3 => TBX21; IFNG; IL12RB1/IL12RB2; GATA3; IL2RA; IL4R/129077993 [IL4R]; IL4; IL2; IL5; IL13
- 129066985 [MHC2] group (129066985 [MHC2], 129066987 [MHC2], 129066989 [MHC2], 129067350 [MHC2], 129067351 [MHC2], 129067352 [MHC2], 129073401 [MHC2]) -> the complex of 129071919 [TRAV]/129071926 [TRAV] + CD247
- the complex of 129071919 [TRAV]/129071926 [TRAV] + CD247 --- 129080183 [ZAP70]
- MAPK3/MAPK1 -> FOS (phosphorylation)
- FOS => TBX21; IFNG; IL12RB1/IL12RB2; GATA3; IL2RA; IL4R/129077993 [IL4R]; IL4; IL2; IL5; IL13
- NFKB1/RELA -+- NFKBIB/NFKBIA/NFKBIE
- NFKB1/RELA => TBX21; IFNG; IL12RB1/IL12RB2; GATA3; IL2RA; IL4R/129077993 [IL4R]; IL4; IL2; IL5; IL13
- IL2 -> IL2RA/IL2RB/IL2RG
- IL2RA/IL2RB/IL2RG -> STAT5A/129086955 [STAT5B]
- IL2RA/IL2RB/IL2RG --- JAK1/JAK3
- STAT5A/129086955 [STAT5B] => GATA3; IL2RA; IL4R/129077993 [IL4R]; IL4; IL2
- MAPK14 group (MAPK14, MAPK13, MAPK12, MAPK11) -> JUN (phosphorylation)
- JUN => TBX21; IFNG; IL12RB1/IL12RB2; GATA3; IL2RA; IL4R/129077993 [IL4R]; IL4; IL2; IL5; IL13
- MAPK9/MAPK8/MAPK10 -> JUN (phosphorylation)
- IL4 -> IL4R/129077993 [IL4R]
- IL4R/129077993 [IL4R] -> STAT6
- IL4R/129077993 [IL4R] --- JAK1/JAK3
- STAT6 => GATA3; IL2RA; IL4R/129077993 [IL4R]; IL4; IL2
- GATA3 => GATA3; IL2RA; IL4R/129077993 [IL4R]; IL4; IL2; IL5; IL13; MAF
- GATA3 -| TBX21
- GATA3 =| IL12RB1/IL12RB2
- TBX21 => IFNG; IL12RB1/IL12RB2
- TBX21 =| GATA3; IL4
- TBX21 --- RUNX3
- JAG1/JAG2 -> NOTCH1/NOTCH2
- NOTCH1/NOTCH2 -> the complex of MAML3/MAML1/MAML2 + RBPJL/RBPJ
- the complex of MAML3/MAML1/MAML2 + RBPJL/RBPJ => GATA3; IL4
- MAF => IL2RA; IL4R/129077993 [IL4R]; IL4

Genes
- PLCG1 (129070698): 1-phosphatidylinositol 4,5-bisphosphate phosphodiesterase gamma-1 [K01116; EC 3.1.4.11]
- NFKB1 (129085322): nuclear factor NF-kappa-B p105 subunit isoform X1 [K02580]
- NFKBIB (129076653): NF-kappa-B inhibitor beta isoform X1 [K02581]
- NOTCH1 (129079176): neurogenic locus notch homolog protein 1 [K02599]
- PPP3CB (129069877): serine/threonine-protein phosphatase 2B catalytic subunit beta isoform isoform X1 [K04348; EC 3.1.3.16]
- PPP3CC (129075010): serine/threonine-protein phosphatase 2B catalytic subunit gamma isoform isoform X1 [K04348; EC 3.1.3.16]
- PPP3CA (129085325): protein phosphatase 3 catalytic subunit alpha isoform X1 [K04348; EC 3.1.3.16]
- MAPK3 (129078069): mitogen-activated protein kinase 3 [K04371; EC 2.7.11.24]
- MAPK1 (129086248): mitogen-activated protein kinase 1 [K04371; EC 2.7.11.24]
- FOS (129065732): protein c-Fos [K04379]
- MAPK9 (129065007): mitogen-activated protein kinase 9 isoform X1 [K04440; EC 2.7.11.24]
- MAPK8 (129069687): mitogen-activated protein kinase 8 isoform X1 [K04440; EC 2.7.11.24]
- MAPK10 (129085376): mitogen-activated protein kinase 10 isoform X1 [K04440; EC 2.7.11.24]
- MAPK14 (129067412): mitogen-activated protein kinase 14 isoform X1 [K04441; EC 2.7.11.24]
- MAPK13 (129067413): mitogen-activated protein kinase 13 [K04441; EC 2.7.11.24]
- MAPK12 (129068299): mitogen-activated protein kinase 12 [K04441; EC 2.7.11.24]
- MAPK11 (129068300): mitogen-activated protein kinase 11 [K04441; EC 2.7.11.24]
- NFATC1 (129078786): nuclear factor of activated T-cells, cytoplasmic 1 isoform X1 [K04446]
- JAK2 (129078300): tyrosine-protein kinase JAK2 [K04447; EC 2.7.10.2]
- JUN (129070771): transcription factor Jun [K04448]
- CHUK (129077110): inhibitor of nuclear factor kappa-B kinase subunit alpha isoform X1 [K04467; EC 2.7.11.10]
- IFNG (129076046): interferon gamma [K04687]
- NFKBIA (129082066): NF-kappa-B inhibitor alpha [K04734]
- RELA (129068571): transcription factor p65 [K04735]
- IL12RB1 (129074842): interleukin-12 receptor subunit beta-1 [K05063]
- IL12RB2 (129071271): interleukin-12 receptor subunit beta-2 isoform X1 [K05064]
- IL2RA (129084544): interleukin-2 receptor subunit alpha [K05068]
- IL2RB (129071253): interleukin-2 receptor subunit beta [K05069]
- IL2RG (129071133): cytokine receptor common subunit gamma [K05070]
- 129077993: interleukin 4 receptor [K05071]
- IL4R (129078096): interleukin-4 receptor subunit alpha [K05071]
- IFNGR1 (129067802): interferon gamma receptor 1 isoform X1 [K05132]
- IFNGR2 (129072512): interferon gamma receptor 2 [K05133]
- IL12A (129073129): LOW QUALITY PROTEIN: interleukin-12 subunit alpha [K05406]
- IL12B (129066360): interleukin-12 subunit beta [K05425]
- IL5 (129066443): interleukin-5 [K05428]
- IL2 (129061444): interleukin-2 [K05429]
- IL4 (129066327): interleukin-4 [K05430]
- IL13 (129066442): interleukin-13 [K05435]
- LCK (129069029): tyrosine-protein kinase Lck [K05856; EC 2.7.10.2]
- NFKBIE (129067054): NF-kappa-B inhibitor epsilon [K05872]
- DLL4 (129064057): delta [K06051]
- DLL3 (129076692): delta [K06051]
- DLL1 (129087882): delta [K06051]
- JAG1 (129070869): protein jagged-1 [K06052]
- RBPJL (129070438): recombining binding protein suppressor of hairless [K06053]
- RBPJ (129077566): recombining binding protein suppressor of hairless [K06053]
- MAML3 (129062203): mastermind [K06061]
- MAML1 (129065000): mastermind [K06061]
- MAML2 (129086028): mastermind [K06061]
- PPP3R2 (129079661): calcineurin subunit B type 2 [K06268]
- PPP3R1 (129081330): calcineurin subunit B type 1 [K06268]
- 129086044: T-cell surface glycoprotein CD3 delta chain [K06450]
- 129086043: T-cell surface glycoprotein CD3 epsilon chain [K06451]
- 129085841: T-cell surface glycoprotein CD3 gamma chain [K06452]
- CD247 (129081941): T-cell surface glycoprotein CD3 zeta chain [K06453]
- 129071444: T-cell surface glycoprotein CD4 [K06454]
- CD4 (129071445): LOW QUALITY PROTEIN: T-cell surface glycoprotein CD4 [K06454]
- 129066985: LOW QUALITY PROTEIN: HLA class II histocompatibility antigen, DQ beta 1 chain-like [K06752]
- 129066987: HLA class II histocompatibility antigen, DM beta chain isoform X1 [K06752]
- 129066989: HLA class II histocompatibility antigen, DM alpha chain [K06752]
- 129067350: HLA class II histocompatibility antigen, DR alpha chain [K06752]
- 129067351: DLA class II histocompatibility antigen, DR-1 beta chain [K06752]
- 129067352: SLA class II histocompatibility antigen, DQ haplotype D alpha chain-like [K06752]
- 129073401: LOW QUALITY PROTEIN: HLA class II histocompatibility antigen, DP beta 1 chain-like [K06752]
- IKBKB (129064790): inhibitor of nuclear factor kappa-B kinase subunit beta isoform X1 [K07209; EC 2.7.11.10]
- IKBKG (129074378): NF-kappa-B essential modulator [K07210]
- 129080183: tyrosine-protein kinase ZAP-70 [K07360; EC 2.7.10.2]
- LAT (129078088): linker for activation of T-cells family member 1 [K07362]
- MAF (129075173): transcription factor Maf isoform X1 [K09035]
- RUNX3 (129068988): runt-related transcription factor 3 [K09279]
- TBX21 (129087083): T-box protein 21 [K10166]
- 129071919: T cell receptor alpha chain V region [K10784]
- 129071926: T cell receptor alpha chain V region [K10784]
- JAK1 (129071023): tyrosine-protein kinase JAK1 [K11217; EC 2.7.10.2]
- JAK3 (129074836): tyrosine-protein kinase JAK3 [K11218; EC 2.7.10.2]
- TYK2 (129061567): non-receptor tyrosine-protein kinase TYK2 isoform X1 [K11219; EC 2.7.10.2]
- STAT1 (129065467): signal transducer and activator of transcription 1-alpha/beta isoform X1 [K11220]
- STAT4 (129065442): signal transducer and activator of transcription 4 [K11222]
- STAT5A (129087067): signal transducer and activator of transcription 5A [K11223]
- 129086955: signal transducer and activator of transcription 5B [K11224]
- STAT6 (129075797): signal transducer and activator of transcription 6 isoform X1 [K11225]
- NFATC2 (129070613): nuclear factor of activated T-cells, cytoplasmic 2 isoform X1 [K17332]
- NFATC3 (129075257): nuclear factor of activated T-cells, cytoplasmic 3 isoform X1 [K17333]
- GATA3 (129084485): trans-acting T-cell-specific transcription factor GATA-3 [K17895]
- PRKCQ (129087139): protein kinase C theta type isoform X1 [K18052; EC 2.7.11.13]
- NOTCH2 (129063746): neurogenic locus notch homolog protein 2 isoform X1 [K20994]
- NOTCH3 (129074800): neurogenic locus notch homolog protein 3 [K20995]
- JAG2 (129066180): jagged-2 [K21635]

Name of this pathway: Th1 and Th2 cell differentiation - Pteronotus mesoamericanus (Parnell's mustached bat)
KEGG pathway ppam04658
Class: Organismal Systems > Immune system
